Amino Acid Metabolism in Promicromonospora sukumoe 327MFSha3 1
Subsystem of EMBL GEMs Promicromonospora sukumoe 327MFSha3 1, a genome-scale metabolic model of Promicromonospora sukumoe 327MFSha3 1. It holds 4 reactions and 6 genes.
The model file names no subsystems; reactions are grouped by the subsystem or pathway that their identifiers have in BiGG, VMH, KEGG or MetaCyc, so a group may be only a fragment of its pathway.

1. L-alanine dehydrogenase (ALAD_L), EC 1.4.1.1
   L-Alanine + H2O + NAD+ → H+ + NADH + Ammonium + Pyruvate  (cytosol)
   Genes: WP_020017003.1

2. Pyridoxal-5-phosphate synthase (PLPS)
   Glyceraldehyde 3-phosphate + L-Glutamine + Alpha-D-Ribose 5-phosphate → L-Glutamate + H+ + 3 H2O + Phosphate + Pyridoxal 5'-phosphate  (cytosol)
   Genes: WP_020014658.1 and WP_033325833.1

3. Ornithine transacetylase (ORNTAC), EC 2.3.1.35
   N2-Acetyl-L-ornithine + L-Glutamate ⇌ N-Acetyl-L-glutamate + Ornithine  (cytosol)
   Genes: WP_020015171.1 or WP_020016609.1

4. PUTA3, EC 1.2.1.88
   L-Glutamate 5-semialdehyde + H2O + NAD+ → L-Glutamate + 2 H+ + NADH  (cytosol)
   Genes: WP_020016991.1